One subsystem of AGORA2 Acinetobacter haemolyticus ATCC 19194, a genome-scale metabolic model of Acinetobacter haemolyticus ATCC 19194, version 2.01: 63 reactions and 48 genes.

- AMP + ATP <=> 2 ADP in the cytosol. Adenylate Kinase (EC 2.7.4.3), encoded by 707232.3.2760_17.peg.
- AMP + GTP <=> ADP + GDP in the cytosol. Adentylate Kinase (GTP) (EC 2.7.4.10, 2.7.4.4), encoded by 707232.3.2760_17.peg.
- ATP => 3,5-cyclic AMP(1-) + Diphosphate in the cytosol. Adenylate Cyclase (EC 4.6.1.1), encoded by (HMPREF0015_RS09725 or HMPREF0015_RS05910 or HMPREF0015_RS09825) or (HMPREF0015_RS09725 or HMPREF0015_RS05910 or HMPREF0015_RS09825).
- 3,5-cyclic AMP(1-) + H2O => AMP + H+ in the cytosol. 3, 5-Cyclic-Nucleotide Phosphodiesterase (EC 3.1.4.17, 3.1.4.53), encoded by WP_004638309.1 or HMPREF0015_RS02325.
- ADPribose + H2O => AMP + 2 H+ + alpha-D-Ribose 5-phosphate in the cytosol. ADPribose Diphosphatase (EC 3.6.1.13), encoded by WP_004637938.1 or HMPREF0015_RS02330.
- AMP + H2O + H+ => IMP + Ammonium in the cytosol. Adenosine Monophosphate Deaminase (EC 3.5.4.17, 3.5.4.6), encoded by HMPREF0015_RS07570.
- L-aspartate + GTP + IMP => N6-(1,2-Dicarboxyethyl)-AMP + GDP + 2 H+ + phosphate in the cytosol. Adenylosuccinate Synthase (EC 6.3.4.4), encoded by 707232.3.2886.peg.
- H2O + IMP + NAD+ => H+ + NADH + Xanthosine 5-phosphate in the cytosol. IMP Dehydrogenase (EC 1.1.1.205), encoded by 707232.3.1393_19.peg or 707232.3.1872_19.peg.
- ATP + L-glutamine + H2O + Xanthosine 5-phosphate => AMP + L-glutamate + GMP + 2 H+ + Diphosphate in the cytosol. GMP Synthase (EC 6.3.5.2), encoded by 707232.3.1667_17.peg or 707232.3.328_17.peg.
- ATP + GMP <=> ADP + GDP in the cytosol. Guanylate Kinase (GMP:ATP) (EC 2.7.4.8), encoded by (WP_004641280.1 or HMPREF0015_RS14675) or (HMPREF0015_RS14675 or WP_004641280.1).
- dATP + GMP <=> dADP + GDP in the cytosol. guanylate kinase (GMPdATP) (EC 2.7.4.8), encoded by WP_004641280.1 or HMPREF0015_RS14675.
- AMP + dATP <=> ADP + dADP in the cytosol. adenylate kinase (dATP), encoded by 707232.3.2760_17.peg.
- ATP + dADP <=> ADP + dATP in the cytosol. Nucleoside-Diphosphate Kinase (ATP:dADP) (EC 2.7.4.6), encoded by HMPREF0015_RS13495 or ndk.
- ATP + dAMP(2-) <=> ADP + dADP in the cytosol. ATP:AMP Phosphotransferase Ec:2.7.4.11, encoded by HMPREF0015_RS06075 or WP_004640695.1 or adk.
- GMP + H2O => Guanosine + phosphate in the cytosol. 5-Nucleotidase (GMP) (EC 3.1.3.5), encoded by HMPREF0015_RS13220.
- Guanosine + H2O + H+ <=> Ammonium + xanthosine in the cytosol. Guanosine Aminohydrolase (EC 3.5.4.15), encoded by HMPREF0015_RS02780.
- H2O + Xanthosine 5-phosphate => phosphate + xanthosine in the cytosol. 5-Nucleotidase (XMP) (EC 3.1.3.5), encoded by HMPREF0015_RS13220.
- P(1),P(4)-bis(5-adenosyl) tetraphosphate(4-) + H2O => 2 ADP + 2 H+ in the cytosol. Ap4A hydrolase (EC 3.6.1.41), encoded by HMPREF0015_RS13515.
- H2O + adenosine 3,5-bismonophosphate(4-) => AMP + phosphate in the cytosol. 3, 5-Bisphosphate Nucleotidase (EC 3.1.3.7, 3.1.3.97), encoded by HMPREF0015_RS09740.
- 3,5-Cyclic nucleotide + H2O <=> Nucleoside 5-phosphate in the cytosol. 3,5-Cyclic-nucleotide 5-nucleotidohydrolase, encoded by WP_004638309.1 or HMPREF0015_RS02325.
- ATP + CMP <=> ADP + CDP in the cytosol. Cytidylate Kinase (CMP) (EC 2.7.4.14, 2.7.4.25), encoded by HMPREF0015_RS09145 or cmk.
- AMP + CTP <=> ADP + CDP in the cytosol. adenylate kinase (CTP), encoded by 707232.3.2760_17.peg.
- ATP + CDP <=> ADP + CTP in the cytosol. Nucleoside-Diphosphate Kinase (ATP:CDP) (EC 2.7.4.6), encoded by HMPREF0015_RS13495 or ndk.
- CTP + H2O + H+ => Ammonium + UTP in the cytosol. dCTP deaminase (EC 3.5.4.13), encoded by dcd or HMPREF0015_RS04615.
- ATP + Ammonium + UTP => ADP + CTP + 2 H+ + phosphate in the cytosol. CTP Synthase (NH3) (EC 6.3.4.2), encoded by HMPREF0015_RS08815 or (HMPREF0015_RS10295 or argG).
- ATP + UDP <=> ADP + UTP in the cytosol. Nucleoside-Diphosphate Kinase (ATP:UDP) (EC 2.7.4.6), encoded by 707232.3.1237_16.peg.
- AMP + UTP <=> ADP + UDP in the cytosol. Uridine triphosphate:AMP phosphotransferase (EC 2.7.4.10), encoded by 707232.3.2760_17.peg.
- CDP + Reduced thioredoxin => dCDP + H2O + Oxidized thioredoxin in the cytosol. Ribonucleoside-Diphosphate Reductase (CDP) (EC 1.17.4.1), encoded by HMPREF0015_RS04410 or HMPREF0015_RS04415.
- AMP + dCTP <=> ADP + dCDP in the cytosol. adenylate kinase (dCTP), encoded by 707232.3.2760_17.peg.
- ATP + dCMP <=> ADP + dCDP in the cytosol. Cytidylate Kinase (dCMP) (EC 2.7.4.13, 2.7.4.14, 2.7.4.25), encoded by HMPREF0015_RS09145 or cmk.
- ATP + dCDP <=> ADP + dCTP in the cytosol. Nucleoside-Diphosphate Kinase (ATP:dCDP) (EC 2.7.4.6), encoded by HMPREF0015_RS13495 or ndk.
- dCTP + H2O + H+ => dUTP + Ammonium in the cytosol. dCTP deaminase (EC 3.5.4.13), encoded by HMPREF0015_RS04615 or dcd.
- AMP + dUTP <=> ADP + dUDP in the cytosol. adenylate kinase (dUTP), encoded by 707232.3.2760_17.peg.
- ATP + dUDP <=> ADP + dUTP in the cytosol. Nucleoside-Diphosphate Kinase (ATP:dUDP) (EC 2.7.4.6), encoded by HMPREF0015_RS13495 or ndk.
- ATP + dUMP <=> ADP + dUDP in the cytosol. ATP:dUMP Phosphotransferase (EC 3.2.1.18), encoded by (HMPREF0015_RS14675 or WP_004641280.1) or WP_004640037.1.
- ATP + dGMP <=> ADP + dGDP in the cytosol. Deoxyguanylate Kinase (dGMP:ATP) (EC 2.7.4.12, 2.7.4.13, 2.7.4.8), encoded by (WP_004641280.1 or HMPREF0015_RS14675) or WP_004637208.1 or (WP_004641280.1 or HMPREF0015_RS14675).
- AMP + dGTP <=> ADP + dGDP in the cytosol. adenylate kinase (dGTP), encoded by 707232.3.2760_17.peg.
- ATP + dGDP <=> ADP + dGTP in the cytosol. Nucleoside-Diphosphate Kinase (ATP:dGDP) (EC 2.7.4.6), encoded by HMPREF0015_RS13495 or ndk.
- dGTP + H2O => Deoxyguanosine + triphosphate(5-) in the cytosol. Nucleoside triphosphate tripolyhydrolase (EC 3.1.5.1), encoded by WP_004640096.1.
- AMP + triphosphate(5-) <=> ADP + Diphosphate in the cytosol. adenylate kinase (Inorganic triphosphate) (EC 2.7.4.3), encoded by adk or WP_004640695.1 or HMPREF0015_RS06075.
- H2O + Inosine => Hypoxanthine + D-ribose in the cytosol. Inosine hydrolase (EC 3.2.2.8), encoded by WP_042874450.1.
- ATP + GDP <=> ADP + GTP in the cytosol. Nucleoside-Diphosphate Kinase (ATP:GDP) (EC 2.7.4.6), encoded by HMPREF0015_RS13495 or ndk.
- ATP + dIDP <=> ADP + dITP(4-) in the cytosol. Nucleoside-Diphosphate Kinase (ATP:DIDP) (EC 2.7.4.6), encoded by ndk.
- ATP + Nucleoside phosphate <=> ADP + Nucleoside diphosphate in the cytosol. ATP:nucleoside-phosphate phosphotransferase, encoded by HMPREF0015_RS14675 or WP_004641280.1.
- dAMP(2-) + H2O => 2-deoxyadenosine + phosphate in the cytosol. 5-Nucleotidase (dAMP) (EC 3.1.3.5, 3.1.3.89), encoded by HMPREF0015_RS13220.
- 2-deoxyadenosine + H2O + H+ => Deoxyinosine + Ammonium in the cytosol. Deoxyadenosine Deaminase (EC 3.5.4.4), encoded by HMPREF0015_RS06625 or WP_004638517.1.
- AMP + H2O => Adenosine + phosphate in the cytosol. 5-Nucleotidase (AMP) (EC 3.1.3.5), encoded by HMPREF0015_RS13220.
- Adenosine + ATP => ADP + AMP + H+ in the cytosol. Adenosine Kinase (EC 2.7.1.20, 2.7.1.74), encoded by WP_042874141.1 or HMPREF0015_RS02660.
- dGMP + H2O => Deoxyguanosine + phosphate in the cytosol. 5-Nucleotidase (dGMP) (EC 3.1.3.5, 3.1.3.89), encoded by HMPREF0015_RS13220.
- 3,5-cyclic GMP(1-) + H2O => GMP + H+ in the cytosol. 3, 5-Cyclic-Nucleotide Phosphodiesterase (EC 3.1.4.17, 3.1.4.35), encoded by WP_004638309.1 or HMPREF0015_RS02325.
- H2O + Guanosine 3,5-bis(diphosphate) => GDP + Diphosphate in the cytosol. guanosine-3,5-bis(diphosphate) 3-diphosphatase (EC 3.1.7.2), encoded by HMPREF0015_RS14685.
- ADP + Reduced thioredoxin => dADP + H2O + Oxidized thioredoxin in the cytosol. Ribonucleoside-Diphosphate Reductase (ADP) (EC 1.17.4.1), encoded by HMPREF0015_RS04410 or HMPREF0015_RS04415.
- GDP + Reduced thioredoxin => dGDP + H2O + Oxidized thioredoxin in the cytosol. Ribonucleoside-Diphosphate Reductase (GDP) (EC 1.17.4.1), encoded by HMPREF0015_RS04410 or HMPREF0015_RS04415.
- Reduced thioredoxin + UDP => dUDP + H2O + Oxidized thioredoxin in the cytosol. Ribonucleoside-Diphosphate Reductase (UDP) (EC 1.17.4.1), encoded by HMPREF0015_RS04410 or HMPREF0015_RS04415.
- ATP + H+ + sulfate => 5-adenylyl sulfate(2-) + Diphosphate in the cytosol. Sulfate Adenylyltransferase (EC 2.7.7.4), encoded by 707232.3.766_9.peg or 707232.3.767_10.peg.
- 5-adenylyl sulfate(2-) + ATP => ADP + H+ + Phosphoadenosine phosphosulfate in the cytosol. Adenylyl-Sulfate Kinase (EC 2.7.1.25), encoded by 707232.3.766_9.peg.
- dUMP + 5,10-Methylenetetrahydrofolate => 7,8-Dihydrofolate + dTMP in the cytosol. Thymidylate Synthase (EC 2.1.1.45), encoded by 707232.3.2217_20.peg.
- ATP + dTMP => ADP + dTDP in the cytosol. DTMP Kinase (EC 2.7.4.12, 2.7.4.13, 2.7.4.9), encoded by HMPREF0015_RS11450 or WP_004637208.1 or WP_004640037.1.
- AMP + dTTP <=> ADP + dTDP in the cytosol. adenylate kinase (dTTP), encoded by 707232.3.2760_17.peg.
- ATP + dTDP <=> ADP + dTTP in the cytosol. Nucleoside-Diphosphate Kinase (ATP:dTDP) (EC 2.7.4.6), encoded by HMPREF0015_RS13495 or ndk.
- ATP + UMP <=> ADP + UDP in the cytosol. UMP Kinase (EC 2.7.4.14, 2.7.4.22, 2.7.4.4), encoded by (WP_004640695.1 or adk or HMPREF0015_RS06075) or (WP_004641280.1 or HMPREF0015_RS14675).
- Cytidine + ITP(3-) => CMP + H+ + IDP(3-) in the cytosol. ITPcytidine 5-phosphotransferase (EC 2.7.4.14), encoded by cmk or HMPREF0015_RS09145.
- ATP + IDP(3-) <=> ADP + ITP(3-) in the cytosol. Nucleoside-Diphosphate Kinase (ATP:IDP) (EC 2.7.4.6), encoded by HMPREF0015_RS13495 or ndk.

Subsystem: Nucleotide interconversion